D-myo-inositol (1,4,5)-trisphosphate degradation

Organism: Cucumis sativus
Source: CucumberCyc enzyme list, placed on PMN pathways by enzyme name (computationally predicted pathway/genome database)

Reaction steps:
1. H2O + D-myo-inositol (1,4,5)-trisphosphate => D-myo-inositol (1,4)-bisphosphate + phosphate (EC 3.1.3.56; 3.1.3.56-RXN)
   enzyme: Ins(1,4,5)P3 5-phosphatase, encoded by Cucsa.321600, Cucsa.076400
2. D-myo-inositol (1,4)-bisphosphate + H2O => phosphate + 1D-myo-inositol 4-monophosphate (EC 3.1.3.57; 3.1.3.57-RXN)
   enzyme: inositol 1,4-bisphosphate 1-phosphatase, encoded by Cucsa.100860
3. 1D-myo-inositol 4-monophosphate + H2O => myo-inositol + phosphate (EC 3.1.3.25; RXN-10952)
   no enzyme is linked to this step in the database

Genes (3): Cucsa.321600, Cucsa.076400, Cucsa.100860

Identifier: PWY-6363
Pathway class: Cyclitol Degradation
Linked pathways: myo-inositol -> 3-phosphoinositide biosynthesis -> D-myo-inositol (1,4,5)-trisphosphate biosynthesis; D-myo-inositol (1,4,5)-trisphosphate -> D-myo-inositol (1,4,5)-trisphosphate biosynthesis
Evidence in the reference record: computational

Summary (from the reference record of this pathway):
Summary from MetaCyc: D-myo-inositol (1,4,5)-trisphosphate is a secondary messenger molecule used in signal transduction and lipid signaling in eukaryotic cells. It mediates the biological response of a large number of hormones and neurotransmitters in target cells by regulating calcium release from intracellular stores. D-myo-inositol (1,4,5)-trisphosphate is synthesized by hydrolysis of phosphatidylinositol 4,5-bisphosphate (PIP2), a phospholipid that is located in the plasma membrane, by the action of phospholipase C, as described in D-myo-inositol (1,4,5)-trisphosphate biosynthesis. Once formed, the levels of D-myo-inositol (1,4,5)-trisphosphate are tightly regulated by two mechanisms. In the first mechanism, which is described in this pathway, the compound is dephosphorylated in three successive steps, via D-myo-inositol (1,4)-bisphosphate and 1D-myo-inositol 4-monophosphate [PMID 6285891, 6095097], providing myo-inositol that can be recycled to the plasma membrane as posphatidylinositol. In the second mechanism, D-myo-inositol (1,4,5)-trisphosphate is phosphorylated further to generate additional phosphoinositol compounds, many of which play key roles in various cellular processes (see D-myo-inositol (1,3,4)-trisphosphate biosynthesis).
